CTP biosynthesis via de novo pathway in Ligilactobacillus hayakitensis DSM 18933 = JCM 14209

Class: Pyrimidine metabolism. Proteins placed by automatic annotation (unreviewed entries).

Sub-pathway: UDP from UMP (UMPK route)
Step 1 of 1: UMP kinase (EC 2.7.4.22). Genes: pyrH (FC40_GL000589, A0A0R1WRK4)
  UMP + ATP = UDP + ADP [RHEA:24400]

Sub-pathway: CTP from UDP
Step 2 of 2: CTP synthase (glutamine hydrolyzing) (EC 6.3.4.2). Genes: pyrG (FC40_GL001100, A0A0R1WNT7)
  UTP + L-glutamine + ATP + H2O = CTP + L-glutamate + ADP + phosphate + 2 H(+) [RHEA:26426]
  UTP + NH4(+) + ATP = CTP + ADP + phosphate + 2 H(+) [RHEA:16597]
  L-glutamine + H2O = L-glutamate + NH4(+) [RHEA:15889]
